A KEGG organism pathway
Organism: Kitasatospora albolonga (Prokaryotes > Bacteria > Actinomycetota > Kitasatospora)
The steps and any description are KEGG's general ones. This genome's genes are matched to them by orthology.

[Genes]
- B7C62_08980: tRNA-Met [K14230]
- B7C62_18565: tRNA-Met [K14230]
- B7C62_21035: tRNA-Met [K14230]
- B7C62_21785: tRNA-Met [K14230]
- B7C62_24845: tRNA-Met [K14230]
- B7C62_24855: tRNA-Met [K14230]
- B7C62_15650: molecular chaperone DnaK [K04043]
- B7C62_19660: chaperonin GroL [K04077; EC 5.6.1.7]
- B7C62_22460: chaperonin GroL [K04077; EC 5.6.1.7]

The pathway described above: Integrated stress response (ISR) signaling pathway - Kitasatospora albolonga
KEGG pathway kab04156
Class: Cellular Processes > Cell growth and death
